Non-phosphorylated Entner-Doudoroff pathway in Oecophyllibacter saccharovorans Ha5

Genome GCF_006542375.1 (Alphaproteobacteria); 5 of 11 orthologous groups present.

- Gdh, Glucose 1-dehydrogenase (COG1063; EC 1.1.1.47): E3E11_RS05055 (WP_231118834.1, 441 aa)
- Gld, Glucose 1-dehydrogenase (COG2303; EC 1.1.5.9): E3E11_RS04720 (WP_141451390.1, 606 aa)
- Gnl, Gluconolactonase (COG3386; EC 3.1.1.17): E3E11_RS07055 (WP_141451772.1, 301 aa), E3E11_RS08035 (WP_196778306.1, 403 aa)
- GntK, Gluconate kinase (COG3265; EC 2.7.1.12): E3E11_RS06445 (WP_231119044.1, 200 aa)
- CutA, Glyceraldehyde dehydrogenase large chain (COG1529; EC 1.2.99.8): E3E11_RS05250 (WP_141451475.1, 798 aa), E3E11_RS06190 (WP_231118865.1, 784 aa)
Not found in this genome: GntF (COG1070), Gad (COG4948), CutB (COG1319), CutC (COG2080), GckA (COG2379), GarK (COG1929)
